Organism: Tissierella creatinophila DSM 6911. Proteins placed by automatic annotation (unreviewed entries).

Other members. Genes: hacA (TICRE_11890, A0A1U7M6K1)

Pathway: tricarboxylic acid cycle (carbohydrate metabolism) in Tissierella creatinophila DSM 6911.
